Organism: Bombus vosnesenskii. Proteins placed by automatic annotation (unreviewed entries).

Member: prostaglandin-E synthase (EC 5.3.99.3). Genes: LOC117237143 (A0A6J3KY29)
  prostaglandin H2 = prostaglandin E2 [RHEA:12893]
  prostaglandin H2 = (12S)-hydroxy-(5Z,8E,10E)-heptadecatrienoate + malonaldehyde [RHEA:48644]

Pathway: prostaglandin biosynthesis (lipid metabolism) in Bombus vosnesenskii.
